A KEGG organism pathway
Organism: Globicephala melas (long-finned pilot whale) (Eukaryotes > Animals > Mammals > Artiodactyla)
Genes are placed on KEGG's reference pathway by orthology. The organism may not use every step.

## Interactions and regulation (reference wiring, genes placed by orthology)
  Key: -> activation, -| inhibition, => induced expression, =| repressed expression, --- binding, -+- dissociation, ..> indirect effect, -/- lost interaction, ... state change.
  DCHS1/115839520 [DCHS1_2] -> the complex of WWC1 + NF2 + FRMD1/FRMD6 (indirect effect)
  FAT4 -> the complex of WWC1 + NF2 + FRMD1/FRMD6 (indirect effect)
  CSNK1E -> the complex of WWC1 + NF2 + FRMD1/FRMD6 (indirect effect)
  WWC1 -> SAV1 (indirect effect)
  LIMD1/AJUBA/WTIP -| SAV1; LATS1/LATS2
  LATS1/LATS2 -| YAP1 (phosphorylation)
  YAP1 --- TEAD1 group (TEAD1, TEAD4, TEAD3, TEAD2, 115843345 [TEAD])
  DCHS1/115839520 [DCHS1_2] -> the complex of WWC1 + NF2 (indirect effect)
  FAT4 -> the complex of WWC1 + NF2 (indirect effect)
  CSNK1E -> the complex of WWC1 + NF2 (indirect effect)
  WWC1 -> SAV1 (indirect effect)
  LATS1/LATS2 -| YAP1
  PAK1 -> TEAD1 group (indirect effect)

## Genes
  PAK1 (115841743): (RefSeq) serine/threonine-protein kinase PAK 1 [K04409; EC 2.7.11.1]
  MOB1A (115864123): MOB kinase activator 1 [K06685]
  MOB1B (115864301): MOB kinase activator 1 [K06685]
  LATS1 (115851333): serine/threonine-protein kinase LATS1/2 [K08791; EC 2.7.11.1]
  LATS2 (115866805): serine/threonine-protein kinase LATS1/2 [K08791; EC 2.7.11.1]
  CSNK1E (115852801): casein kinase 1, epsilon [K08960; EC 2.7.11.1]
  TEAD1 (115839578): transcriptional enhancer factor [K09448]
  TEAD4 (115841074): transcriptional enhancer factor [K09448]
  115843345: transcriptional enhancer factor [K09448]
  TEAD3 (115860786): transcriptional enhancer factor [K09448]
  TEAD2 (115862167): transcriptional enhancer factor [K09448]
  RASSF1 (115858901): Ras association domain-containing protein 1 [K09850]
  RASSF4 (115845829): Ras association domain-containing protein 2/4 [K09851]
  RASSF2 (115861624): Ras association domain-containing protein 2/4 [K09851]
  RASSF6 (115864314): Ras association domain-containing protein 6 [K09854]
  115839520: protocadherin-16/23 [K16507]
  DCHS1 (132597681): protocadherin-16/23 [K16507]
  FAT4 (115857134): protocadherin Fat 4 [K16669]
  LIMD1 (115846574): LIM domain-containing protein [K16682]
  AJUBA (115852113): LIM domain-containing protein [K16682]
  WTIP (115862500): LIM domain-containing protein [K16682]
  NF2 (115855456): merlin [K16684]
  WWC1 (115838789): protein KIBRA [K16685]
  SAV1 (115852274): scaffold protein salvador [K16686]
  YAP1 (115867499): transcriptional coactivator YAP1 [K16687]
  FRMD1 (115851205): FERM domain-containing protein 1 [K16821]
  FRMD6 (115852281): FERM domain-containing protein 6 [K16822]

Name of this pathway: Hippo signaling pathway - multiple species - Globicephala melas (long-finned pilot whale)
KEGG pathway gmf04392
Class: Environmental Information Processing > Signal transduction

Hippo signaling pathways control diverse aspects of cell proliferation, survival, and morphogenesis in eukaryotes. The core organization of these networks is conserved over a billion years of evolution, with related forms described in animals and fungi. In Drosophila and mammals, Hippo/MST co-operate with Mats/Mob1 and Salvador/WW45 to activate Warts/LATS, which negatively regulates Yorkie/YAP. Yorkie/YAP interact with Scalloped/TEAD to promote gene transcriptions and control organ size through the balance between cell proliferation and apoptosis. In C. elegans, WTS-1 YAP-1 EGL-44 axis is conserved and regulates thermotolerance and healthy lifespan. In S. cerevisiae, the LATS-related Dbf2 or Dbf20 kinase in complex with Mob1 controls mitotic exit and cytokinesis, and the Hippo/MST family of kinases, STE-20, modulates Tec1, the putative yeast TEAD ortholog.
